Organism: Eucalyptus grandis
Source: MapMan bin assignment (PLAZA 5.0)

Genes assigned to this bin (2):
- LOC104437519 (nucleoid-associated protein At4g30620, chloroplastic)
- Eucgr.C02535

MapMan bin: Protein translocation > chloroplast > thylakoid membrane SRP insertion system > stromal sorting factor (STIC2)
Identifier: 23.1.7.2
Parent bin: Protein translocation > chloroplast > thylakoid membrane SRP insertion system
